# Nicotinate and nicotinamide metabolism - Photobacterium damselae subsp. damselae
KEGG pathway pds00760
Organism: Photobacterium damselae subsp. damselae (Prokaryotes > Bacteria > other Gammaproteobacteria > Photobacterium)
Projected from a reference pathway through KEGG orthologs, so not all of it need apply to this organism.
Class: Metabolism > Metabolism of cofactors and vitamins

NAD biosynthesis, aspartate => quinolinate => NAD (module M00115, complete in this genome):
1) L-Aspartate => Iminoaspartate. L-Aspartate + Oxygen <=> Iminoaspartate + Hydrogen peroxide (R00481, EC 1.4.3.16). Catalysed by L-aspartate oxidase: CAY62_11720.
2) Iminoaspartate => Quinolinate. Quinolinate + 2 H2O + Orthophosphate <=> Iminoaspartate + Glycerone phosphate (R04292, EC 2.5.1.72). Catalysed by quinolinate synthase: CAY62_04545.
3) Quinolinate => Nicotinate D-ribonucleotide. Nicotinate D-ribonucleotide + Diphosphate + CO2 <=> Quinolinate + 5-Phospho-alpha-D-ribose 1-diphosphate (R03348, EC 2.4.2.19). Catalysed by nicotinate-nucleotide pyrophosphorylase (carboxylating): CAY62_12355.
4) Nicotinate D-ribonucleotide <=> Deamino-NAD+. ATP + Nicotinate D-ribonucleotide <=> Diphosphate + Deamino-NAD+ (R03005, EC 2.7.7.18). Catalysed by nicotinate-nucleotide adenylyltransferase: CAY62_16205.
5) Deamino-NAD+ => NAD+. ATP + Deamino-NAD+ + Ammonia <=> AMP + Diphosphate + NAD+ (R00189, EC 6.3.1.5). Catalysed by NAD+ synthase: CAY62_16210.

Further reactions:
- Succinate semialdehyde => Succinate. Succinate semialdehyde + NAD+ + H2O <=> Succinate + NADH + H+ (R00713, EC 1.2.1.16). Catalysed by succinate-semialdehyde dehydrogenase / glutarate-semialdehyde dehydrogenase: gabD (CAY62_08580).
- Succinate semialdehyde => Succinate. Succinate semialdehyde + NADP+ + H2O <=> Succinate + NADPH + H+ (R00714, EC 1.2.1.16, 1.2.1.79). Catalysed by succinate-semialdehyde dehydrogenase / glutarate-semialdehyde dehydrogenase: gabD.
- Nicotinate D-ribonucleotide <=> Nicotinate. Nicotinate D-ribonucleotide + Diphosphate + ADP + Orthophosphate <=> Nicotinate + 5-Phospho-alpha-D-ribose 1-diphosphate + ATP + H2O + H+ (R01724, EC 6.3.4.21). Catalysed by nicotinate phosphoribosyltransferase: CAY62_06725.
- Nicotinate D-ribonucleotide => Nicotinate D-ribonucleoside. Nicotinate D-ribonucleotide + H2O <=> Nicotinate D-ribonucleoside + Orthophosphate (R03346, EC 3.1.3.5). Catalysed by 5'-nucleotidase: CAY62_16275, CAY62_17770; 5'-nucleotidase / UDP-sugar diphosphatase: ushA (CAY62_10365).
- Nicotinate D-ribonucleoside <=> Nicotinate. Nicotinate D-ribonucleoside + Orthophosphate <=> Nicotinate + alpha-D-Ribose 1-phosphate + H+ (R02295, EC 2.4.2.1). Catalysed by purine-nucleoside phosphorylase: CAY62_02210, CAY62_18870.
- Deamino-NAD+ => Nicotinate D-ribonucleotide. Deamino-NAD+ + H2O <=> AMP + Nicotinate D-ribonucleotide (R03004, EC 3.6.1.22, 3.6.1.9). Catalysed by NAD+ diphosphatase: CAY62_00475; nucleoside triphosphate diphosphatase: CAY62_11645.
- Nicotinamide => Nicotinate. Nicotinamide + H2O <=> Nicotinate + Ammonia (R01268, EC 3.5.1.19). Catalysed by nicotinamidase/pyrazinamidase: CAY62_00375.
- NAD+ => Nicotinamide D-ribonucleotide. NAD+ + H2O <=> AMP + Nicotinamide D-ribonucleotide (R00103, EC 3.6.1.22, 3.6.1.9). Catalysed by NAD+ diphosphatase: CAY62_00475; nucleoside triphosphate diphosphatase: CAY62_11645.
- Nicotinamide D-ribonucleotide <=> NAD+. ATP + Nicotinamide D-ribonucleotide <=> Diphosphate + NAD+ (R00137, EC 2.7.7.18). Catalysed by nicotinate-nucleotide adenylyltransferase: CAY62_16205.
- NAD+ => NADP+. ATP + NAD+ <=> ADP + NADP+ (R00104, EC 2.7.1.23). Catalysed by NAD+ kinase: ppnK (CAY62_02390).
- NAD+ <=> NADP+. NADPH + NAD+ <=> NADP+ + NADH (R00112, EC 1.6.1.1). Catalysed by NAD(P) transhydrogenase: CAY62_00210.
- NAD+ <=> NADP+. NADPH + NAD+ + H+ <=> NADP+ + NADH + H+ (R13176, EC 7.1.1.1). Catalysed by proton-translocating NAD(P)+ transhydrogenase subunit alpha: CAY62_16250; proton-translocating NAD(P)+ transhydrogenase subunit beta: CAY62_16245.
- Nicotinamide D-ribonucleotide => Nicotinate D-ribonucleotide. Nicotinamide D-ribonucleotide + H2O <=> Nicotinate D-ribonucleotide + Ammonia (R02322, EC 3.5.1.42). Catalysed by nicotinamide-nucleotide amidase: CAY62_11590.
- Nicotinamide D-ribonucleotide => Nicotinamide-beta-riboside. Nicotinamide D-ribonucleotide + H2O <=> Nicotinamide-beta-riboside + Orthophosphate (R02323, EC 3.1.3.5). Catalysed by 5'-nucleotidase: CAY62_16275, CAY62_17770; 5'-nucleotidase / UDP-sugar diphosphatase: ushA.
- Nicotinamide-beta-riboside <=> Nicotinamide. Nicotinamide-beta-riboside + Orthophosphate <=> Nicotinamide + alpha-D-Ribose 1-phosphate (R02294, EC 2.4.2.1). Catalysed by purine-nucleoside phosphorylase: CAY62_02210, CAY62_18870.

Modules complete in this genome:
- NAD biosynthesis, aspartate => quinolinate => NAD (M00115)
